Pathway: DNA replication - Leptospira noguchii
KEGG pathway lno03030
Organism: Leptospira noguchii (Prokaryotes > Bacteria > Spirochaetota > Leptospira)
Projected from a reference pathway through KEGG orthologs, so not all of it need apply to this organism.
Class: Genetic Information Processing > Replication and repair

Genes:
  dnaE (MAL08_01140): DNA polymerase III subunit alpha [K02337; EC 2.7.7.7]
  dnaX (MAL08_17605): DNA polymerase III subunit gamma/tau [K02343; EC 2.7.7.7]
  MAL08_17710: hypothetical protein [K02343; EC 2.7.7.7]
  MAL08_00075: DNA polymerase III subunit delta [K02340; EC 2.7.7.7]
  dnaN (MAL08_00010): DNA polymerase III subunit beta [K02338; EC 2.7.7.7]
  dnaB (MAL08_10885): replicative DNA helicase [K02314; EC 5.6.2.3]
  dnaG (MAL08_08335): DNA primase [K02316; EC 2.7.7.101]
  MAL08_03000: single-stranded DNA-binding protein [K03111]
  ssb (MAL08_10900): single-stranded DNA-binding protein [K03111]
  MAL08_08120: ribonuclease HI family protein [K03469; EC 3.1.26.4]
  MAL08_10250: ribonuclease HII [K03470; EC 3.1.26.4]
  polA (MAL08_15370): DNA polymerase I [K02335; EC 2.7.7.7]
  ligA (MAL08_16690): NAD-dependent DNA ligase LigA [K01972; EC 6.5.1.2]
